Pathway: Peroxisome - Natronomonas moolapensis
KEGG pathway nmo04146
Organism: Natronomonas moolapensis (Prokaryotes > Archaea > Methanobacteriota > Natronomonas)
Projected from a reference pathway through KEGG orthologs, so not all of it need apply to this organism.
Class: Cellular Processes > Transport and catabolism

## Genes
- Nmlp_2880: family 3 CoA transferase [K01796; EC 5.1.99.4]
- mvk (Nmlp_2742): mevalonate kinase [K00869; EC 2.7.1.36]
- dadA (Nmlp_3367): homolog to D-aspartate oxidase [K00273; EC 1.4.3.3]
- icd (Nmlp_2982): isocitrate dehydrogenase (NADP) [K00031; EC 1.1.1.42]
- sod (Nmlp_3261): superoxide dismutase (Mn) [K04564; EC 1.15.1.1]
